C5-Branched dibasic acid metabolism in Sclerotinia sclerotiorum (strain ATCC 18683 / 1980 / Ss-1)
Subsystem of Path2Models BMID000000141736, a genome-scale metabolic model of Sclerotinia sclerotiorum (strain ATCC 18683 / 1980 / Ss-1). It holds 2 reactions and 3 genes.
The model assigns no subsystems; reactions are grouped by the KEGG pathway of their KEGG reaction, so a group may be only a fragment of its pathway. Arrows are two-way because the pipeline did not curate directions.

1. pyruvate:pyruvate acetaldehydetransferase (decarboxylating) (MNXR392_i), EC 2.2.1.6, 4.1.3.18
   H(+) + 2 pyruvate <-> CO(2) + 2-acetyllactate  (intracellular)
   Genes: SS1G_03926 or SS1G_06550

2. (2R,3S)-3-methylmalate:NAD+ oxidoreductase (MNXR14719_i), EC 1.1.1.85, 1.1.1.n5
   NADH(2-) + CO(2) + 2-oxobutanoate <-> D-erythro-3-methylmalate(2-) + NAD(+)  (intracellular)
   Genes: SS1G_07102